AGORA2 Moraxella canis CCUG 8415A 8415T1: genome-scale metabolic model of Moraxella canis CCUG 8415A 8415T1 (version 2.01)
AGORA2 reconstructs the metabolism of human-associated microbes: drafts from KBase/ModelSEED refined with the DEMETER pipeline (Heinken et al. 2023, PMID 36658342).

The model has 1106 reactions, 1032 metabolites and 499 genes. Metabolites by compartment: cytoplasm 870, extracellular 81, periplasm 81.
Reactions are grouped by the subsystem they have in other AGORA2 strains.

Subsystems (reactions, genes):
- Transport, periplasmatic: 170, 0
- Glycerophospholipid metabolism: 159, 11
- Fatty acid synthesis: 126, 12
- Exchange/demand reaction: 89, 107
- Nucleotide interconversion: 43, 22
- Valine, leucine, and isoleucine metabolism: 30, 23
- Lipopolysaccharide biosynthesis: 30, 11
- Cell wall biosynthesis: 21, 14
- Folate metabolism: 20, 14
- Glycolysis/gluconeogenesis: 20, 16
- Peptide metabolism: 18, 4
- Glycine, serine, alanine, and threonine metabolism: 18, 18
- Ubiquinone and other terpenoid-quinone biosynthesis: 17, 6
- Methionine and cysteine metabolism: 17, 15
- Citric acid cycle: 15, 12
- NAD metabolism: 15, 11
- Arginine and proline metabolism: 14, 12
- Histidine metabolism: 14, 14
- Terpenoid backbone biosynthesis: 14, 8
- Pyruvate metabolism: 12, 13
- Vitamin B12 metabolism: 12, 6
- Phenylalanine metabolism: 12, 12
- Purine synthesis: 11, 10
- Vitamin B6 metabolism: 10, 7
- CoA synthesis: 10, 7
- Vitamin B2 metabolism: 10, 9
- Tryptophan metabolism: 9, 10
- Pyrimidine synthesis: 9, 17
- Respiration: 9, 6
- Pentose phosphate pathway: 9, 7
- Glutathione metabolism: 8, 9
- Glutamate metabolism: 8, 9
- Fatty acid oxidation: 8, 6
- Heme synthesis: 8, 7
- Propanoate metabolism: 7, 10
- Thiamine metabolism: 7, 7
- Pyrimidine catabolism: 7, 3
- Butanoate metabolism: 6, 6
- Alanine and aspartate metabolism: 6, 6
- Urea cycle: 5, 4
- Biotin metabolism: 5, 9
- Lysine metabolism: 5, 4
- Aminosugar metabolism: 5, 5
- Tyrosine metabolism: 4, 4
- Beta-alanine metabolism: 4, 2
- Nucleotide salvage pathway: 4, 3
- Tetrahydrobiopterin metabolism: 4, 4
- Glyoxylate and dicarboxylate metabolism: 4, 4
- Sulfur metabolism: 4, 5
- Purine catabolism: 3, 4
- Cholesterol metabolism: 3, 2
- Inositol phosphate metabolism: 3, 1
- ROS detoxification: 3, 3
- Unassigned: 3, 1
- Benzoate degradation: 2, 2
- Fructose and mannose metabolism: 2, 2
- Nucleotide sugar metabolism: 2, 1
- Galactose metabolism: 2, 2
- tRNA Charging: 2, 2
- Others: 2, 3
- Carbon fixation pathways in prokaryotes: 1, 3
- Pentose and glucuronate interconversions: 1, 1
- Miscellaneous: 1, 2
- Biosynthesis of siderophore group nonribosomal peptides: 1, 1
- Oxidative phosphorylation: 1, 1
- Drug metabolism: 1, 0
- Reactions with no subsystem: 1, 0